TRNA-queuosine biosynthesis in Candidatus Thermokryptus mobilis

Class: tRNA modification. Proteins placed by automatic annotation (unreviewed entries).

Member: preQ1 synthase (EC 1.7.1.13). Genes: queF (JGI1_01694, A0A0S4N7E2)
  7-aminomethyl-7-carbaguanine + 2 NADP(+) = 7-cyano-7-carbaguanine + 2 NADPH + 3 H(+) [RHEA:13409]
Member: tRNA-guanosine(34) preQ1 transglycosylase (EC 2.4.2.29). Genes: tgt (JGI1_02000, A0A0S4ND72)
  7-aminomethyl-7-carbaguanine + guanosine(34) in tRNA = 7-aminomethyl-7-carbaguanosine(34) in tRNA + guanine [RHEA:24104]
Member: S-adenosylmethionine:tRNA ribosyltransferase-isomerase (EC 2.4.99.17). Genes: queA (JGI1_00747, A0A0S4MY64)
  7-aminomethyl-7-carbaguanosine(34) in tRNA + S-adenosyl-L-methionine = epoxyqueuosine(34) in tRNA + adenine + L-methionine + 2 H(+) [RHEA:32155]
Member: epoxyqueuosine reductase (EC 1.17.99.6). Genes: queG (JGI1_00058, A0A0S4MQA8)
  epoxyqueuosine(34) in tRNA + AH2 = queuosine(34) in tRNA + A + H2O [RHEA:32159]
